Pathway: Butanoate metabolism - Wujia chipingensis
KEGG pathway wcp00650
Organism: Wujia chipingensis (Prokaryotes > Bacteria > Clostridia > Wujia)
Genes are placed on KEGG's reference pathway by orthology. The organism may not use every step.
Class: Metabolism > Carbohydrate metabolism

Reactions:
Acetyl-CoA <=> Acetoacetyl-CoA. 2 Acetyl-CoA <=> CoA + Acetoacetyl-CoA (R00238, EC 2.3.1.9). Catalysed by acetyl-CoA C-acetyltransferase: H9Q76_02605, H9Q76_05230.
Pyruvate => Acetyl-CoA. Acetyl-CoA + Formate <=> CoA + Pyruvate (R00212, EC 2.3.1.54). Catalysed by formate C-acetyltransferase: pflB (H9Q76_09405).
Pyruvate => (S)-2-Acetolactate. (S)-2-Acetolactate + CO2 <=> 2 Pyruvate (R00226, EC 2.2.1.6). Catalysed by acetolactate synthase I/II/III large subunit: ilvB (H9Q76_05595); acetolactate synthase I/III small subunit: ilvN (H9Q76_06365).
Pyruvate => Acetyl-CoA. 2 Reduced ferredoxin + Acetyl-CoA + CO2 + 2 H+ <=> 2 Oxidized ferredoxin + Pyruvate + CoA (R01196, EC 1.2.7.1). Catalysed by pyruvate ferredoxin oxidoreductase alpha subunit: porA (H9Q76_03260); pyruvate ferredoxin oxidoreductase beta subunit: H9Q76_03255; pyruvate ferredoxin oxidoreductase delta subunit: H9Q76_03265; pyruvate ferredoxin oxidoreductase gamma subunit: H9Q76_03270.
Butanoyl-CoA <=> Butanoylphosphate. Butanoyl-CoA + Orthophosphate <=> CoA + Butanoylphosphate (R01174, EC 2.3.1.19). Catalysed by phosphate butyryltransferase: ptb (H9Q76_00550).
Butanoyl-CoA => Crotonoyl-CoA. Butanoyl-CoA + FAD <=> FADH2 + Crotonoyl-CoA (R01175, EC 1.3.8.1). Catalysed by butyryl-CoA dehydrogenase: H9Q76_05245.
Butanoic acid <=> Butanoylphosphate. ATP + Butanoic acid <=> ADP + Butanoylphosphate (R01688, EC 2.7.2.7). Catalysed by butyrate kinase: buk (H9Q76_00555).
Crotonoyl-CoA <=> (S)-3-Hydroxybutanoyl-CoA. (S)-3-Hydroxybutanoyl-CoA <=> Crotonoyl-CoA + H2O (R03026, EC 4.2.1.150). Catalysed by short-chain-enoyl-CoA hydratase: H9Q76_05235.
(S)-3-Hydroxybutanoyl-CoA <=> Acetoacetyl-CoA. (S)-3-Hydroxybutanoyl-CoA + NADP+ <=> Acetoacetyl-CoA + NADPH + H+ (R01976, EC 1.1.1.157). Catalysed by 3-hydroxybutyryl-CoA dehydrogenase: H9Q76_05240.
Glutaconyl-1-CoA => Crotonoyl-CoA. Glutaconyl-1-CoA <=> Crotonoyl-CoA + CO2 (R03028, EC 1.3.8.6, 7.2.4.5). Catalysed by carboxybiotin decarboxylase: H9Q76_06175, H9Q76_10800; glutaconyl-CoA/methylmalonyl-CoA decarboxylase subunit gamma: H9Q76_06170.
